A KEGG organism pathway
Organism: Marivirga salinarum (Prokaryotes > Bacteria > Bacteroidota > Marivirga)
Projected from a reference pathway through KEGG orthologs, so not all of it need apply to this organism.
Only part of this genome's gene assignments is listed here.

[Genes]
  ffs (QYS49_29505): signal recognition particle 4.5S RNA [K01983]
  secA (QYS49_00355): preprotein translocase subunit SecA [K03070; EC 7.4.2.8]
  secE (QYS49_11000): preprotein translocase subunit SecE [K03073]
  secG (QYS49_37760): preprotein translocase subunit SecG [K03075]
  secY (QYS49_39625): preprotein translocase subunit SecY [K03076]
  lepB (QYS49_25375): signal peptidase I [K03100; EC 3.4.21.89]
  ffh (QYS49_21125): signal recognition particle subunit SRP54 [K03106; EC 3.6.5.4]
  ftsY (QYS49_08320): fused signal recognition particle receptor [K03110]
  tatA (QYS49_28670): sec-independent protein translocase protein TatA [K03116]
  tatC (QYS49_11470): sec-independent protein translocase protein TatC [K03118]
  yajC (QYS49_08695): preprotein translocase subunit YajC [K03210]
  yidC (QYS49_36615): YidC/Oxa1 family membrane protein insertase [K03217]
  secDF (QYS49_32155): SecD/SecF fusion protein [K12257]

The pathway described above: Protein export - Marivirga salinarum
KEGG pathway msaa03060
Class: Genetic Information Processing > Folding, sorting and degradation
